# Porphyrin metabolism - Clostridium fermenticellae
KEGG pathway cfer00860
Organism: Clostridium fermenticellae (Prokaryotes > Bacteria > Clostridia > Clostridium)
Genes are placed on KEGG's reference pathway by orthology. The organism may not use every step.
Class: Metabolism > Metabolism of cofactors and vitamins

Porphyrins are a group of chemical compounds with the backbone ring structure consisting of four linked pyrrole units. Metal complexes of porphyrins, as well as those of corrinoids with the one-carbon shorter ring structure, play important biological roles. They include iron-containing heme, magnesium-containing chlorophyll, nickel-containing coenzyme F430 and cobalt-containing cobamide (such as vitamin B12 coenzyme) as shown in this map.

Cobalamin biosynthesis, anaerobic, uroporphyrinogen III => sirohydrochlorin => cobyrinate a,c-diamide (module M00924, complete in this genome)
1. Uroporphyrinogen III => Precorrin 2. 2 S-Adenosyl-L-methionine + Uroporphyrinogen III <=> 2 S-Adenosyl-L-homocysteine + Precorrin 2 (R03194, EC 2.1.1.107). Catalysed by uroporphyrinogen III methyltransferase / synthase: cobA (D4Z93_11085).
2. Precorrin 2 => Sirohydrochlorin. Precorrin 2 + NAD+ <=> Sirohydrochlorin + NADH + H+ (R03947, EC 1.3.1.76). Catalysed by precorrin-2 dehydrogenase: D4Z93_11095.
3. Sirohydrochlorin => Cobalt-sirohydrochlorin. Sirohydrochlorin + Cobalt ion <=> Cobalt-sirohydrochlorin + 2 H+ (R05807, EC 4.99.1.3). Catalysed by sirohydrochlorin cobaltochelatase: D4Z93_11025.
4. Cobalt-sirohydrochlorin => Cobalt-factor III. Cobalt-sirohydrochlorin + S-Adenosyl-L-methionine <=> Cobalt-factor III + S-Adenosyl-L-homocysteine (R05808, EC 2.1.1.151). Catalysed by precorrin-2/cobalt-factor-2 C20-methyltransferase: D4Z93_11045.
5. Cobalt-factor III => Cobalt-precorrin 4. S-Adenosyl-L-methionine + Cobalt-factor III + Reduced acceptor <=> S-Adenosyl-L-homocysteine + Cobalt-precorrin 4 + Acceptor (R11580, EC 2.1.1.272). Catalysed by precorrin-3B C17-methyltransferase / cobalt-factor III methyltransferase: cobJ (D4Z93_11030).
6. Cobalt-precorrin 4 => Cobalt-precorrin 5A. Cobalt-precorrin 4 + S-Adenosyl-L-methionine <=> Cobalt-precorrin 5A + S-Adenosyl-L-homocysteine (R05810, EC 2.1.1.271). Catalysed by precorrin-4/cobalt-precorrin-4 C11-methyltransferase: cobM (D4Z93_11040).
7. Cobalt-precorrin 5A => Cobalt-precorrin 5B. Cobalt-precorrin 5A + H2O <=> Cobalt-precorrin 5B + Acetaldehyde (R07772, EC 3.7.1.12). Catalysed by cobalt-precorrin 5A hydrolase: cbiG (D4Z93_11035).
8. Cobalt-precorrin 5B => Cobalt-precorrin 6. Cobalt-precorrin 5B + S-Adenosyl-L-methionine <=> Cobalt-precorrin 6 + S-Adenosyl-L-homocysteine (R07773, EC 2.1.1.195). Catalysed by cobalt-precorrin-5B (C1)-methyltransferase: cbiD (D4Z93_11060).
9. Cobalt-precorrin 6 => Cobalt-dihydro-precorrin 6. Cobalt-precorrin 6 + NADH + H+ <=> Cobalt-dihydro-precorrin 6 + NAD+ (R05812, EC 1.3.1.106). Catalysed by precorrin-6A/cobalt-precorrin-6A reductase: D4Z93_11020.
10. Cobalt-dihydro-precorrin 6 => Cobalt-precorrin 7. Cobalt-dihydro-precorrin 6 + S-Adenosyl-L-methionine <=> Cobalt-precorrin 7 + S-Adenosyl-L-homocysteine + CO2 (R07774, EC 2.1.1.196). Catalysed by cobalt-precorrin-6B (C15)-methyltransferase: cbiT (D4Z93_11050).
11. Cobalt-precorrin 7 => Cobalt-precorrin 8. Cobalt-precorrin 7 + S-Adenosyl-L-methionine <=> Cobalt-precorrin 8 + S-Adenosyl-L-homocysteine (R07775, EC 2.1.1.289). Catalysed by cobalt-precorrin-7 (C5)-methyltransferase: cbiE (D4Z93_11055).
12. Cobalt-precorrin 8 <=> Cobyrinate (R05814, EC 5.4.99.60). Catalysed by precorrin-8X/cobalt-precorrin-8 methylmutase: D4Z93_11065.
13. Cobyrinate => Cob(II)yrinate a,c diamide. Cobyrinate + 2 L-Glutamine + 2 ATP + 2 H2O <=> Cob(II)yrinate a,c diamide + 2 L-Glutamate + 2 ADP + 2 Orthophosphate (R05815, EC 6.3.5.11). Catalysed by cobyrinic acid a,c-diamide synthase: D4Z93_11075.

Cobalamin biosynthesis, cobyrinate a,c-diamide => cobalamin (module M00122, complete in this genome)
1. Cob(II)yrinate a,c diamide => Adenosyl cobyrinate a,c diamide. 2 ATP + 2 Cob(II)yrinate a,c diamide + [Reduced NADPH---hemoprotein reductase] <=> 2 Triphosphate + 2 Adenosyl cobyrinate a,c diamide + [Oxidized NADPH---hemoprotein reductase] (R12184, EC 2.5.1.17). Catalysed by cob(I)alamin adenosyltransferase: cobO (D4Z93_11010).
2. Adenosyl cobyrinate a,c diamide => Adenosyl cobyrinate hexaamide. Adenosyl cobyrinate a,c diamide + 4 L-Glutamine + 4 ATP + 4 H2O <=> Adenosyl cobyrinate hexaamide + 4 L-Glutamate + 4 Orthophosphate + 4 ADP (R05225, EC 6.3.5.10). Catalysed by adenosylcobyric acid synthase: D4Z93_11110.
3. Adenosyl cobyrinate hexaamide => Adenosyl cobinamide. ATP + Adenosyl cobyrinate hexaamide + (R)-1-Aminopropan-2-ol <=> ADP + Orthophosphate + Adenosyl cobinamide (R07302, EC 6.3.1.10). Catalysed by adenosylcobinamide-phosphate synthase: D4Z93_11105.
4. Adenosyl cobinamide => Adenosyl cobinamide phosphate. Adenosyl cobinamide + ATP <=> Adenosyl cobinamide phosphate + ADP (R05221, EC 2.7.1.156). Catalysed by adenosylcobinamide kinase / adenosylcobinamide-phosphate guanylyltransferase: D4Z93_04020. Alternatively: Adenosyl cobinamide + GTP <=> Adenosyl cobinamide phosphate + GDP (R06558, EC 2.7.1.156). Catalysed by adenosylcobinamide kinase / adenosylcobinamide-phosphate guanylyltransferase: D4Z93_04020.
Alternative to steps 3-4: Adenosyl cobyrinate hexaamide => Adenosyl cobinamide phosphate. Adenosyl cobyrinate hexaamide + D-1-Aminopropan-2-ol O-phosphate + ATP <=> Adenosyl cobinamide phosphate + ADP + Orthophosphate (R06529, EC 6.3.1.10). Catalysed by adenosylcobinamide-phosphate synthase: D4Z93_11105.
5. Adenosyl cobinamide phosphate => Adenosine-GDP-cobinamide. Adenosyl cobinamide phosphate + GTP <=> Adenosine-GDP-cobinamide + Diphosphate (R05222, EC 2.7.7.62). Catalysed by adenosylcobinamide kinase / adenosylcobinamide-phosphate guanylyltransferase: D4Z93_04020.
6. New starting compound: Dimethylbenzimidazole => N1-(5-Phospho-alpha-D-ribosyl)-5,6-dimethylbenzimidazole. Nicotinate D-ribonucleotide + Dimethylbenzimidazole <=> Nicotinate + N1-(5-Phospho-alpha-D-ribosyl)-5,6-dimethylbenzimidazole + H+ (R04148, EC 2.4.2.21). Catalysed by nicotinate-nucleotide--dimethylbenzimidazole phosphoribosyltransferase: cobT (D4Z93_11070).
7. N1-(5-Phospho-alpha-D-ribosyl)-5,6-dimethylbenzimidazole => alpha-Ribazole. N1-(5-Phospho-alpha-D-ribosyl)-5,6-dimethylbenzimidazole + H2O <=> alpha-Ribazole + Orthophosphate (R04594, EC 3.1.3.73). Catalysed by alpha-ribazole phosphatase: cobC (D4Z93_04010).
8. Adenosine-GDP-cobinamide + alpha-Ribazole => Cobamide coenzyme. Cobamide coenzyme + GMP <=> Adenosine-GDP-cobinamide + alpha-Ribazole (R05223, EC 2.7.8.26). Catalysed by adenosylcobinamide-GDP ribazoletransferase: D4Z93_04015.

Cobalamin biosynthesis, aerobic, uroporphyrinogen III => precorrin 2 => cobyrinate a,c-diamide (module M00925, partly present)
1. Uroporphyrinogen III => Precorrin 2. Reaction R03194 (cobA), as in step 1 of module M00924.
2. Precorrin 2 => Precorrin 3A. S-Adenosyl-L-methionine + Precorrin 2 <=> S-Adenosyl-L-homocysteine + Precorrin 3A + H+ (R03948, EC 2.1.1.130). Catalysed by precorrin-2/cobalt-factor-2 C20-methyltransferase: D4Z93_11045.
3. Precorrin 3A => Precorrin 3B. Reaction R05217. No gene is listed for this step.
4. Precorrin 3B => Precorrin 4. S-Adenosyl-L-methionine + Precorrin 3B <=> S-Adenosyl-L-homocysteine + Precorrin 4 (R05180, EC 2.1.1.131). Catalysed by precorrin-3B C17-methyltransferase / cobalt-factor III methyltransferase: cobJ.
5. Precorrin 4 => Precorrin 5. S-Adenosyl-L-methionine + Precorrin 4 <=> S-Adenosyl-L-homocysteine + Precorrin 5 (R05181, EC 2.1.1.133). Catalysed by precorrin-4/cobalt-precorrin-4 C11-methyltransferase: cobM.
6. Precorrin 5 => Precorrin 6X. Reaction R05219. No gene is listed for this step.
7. Precorrin 6X => Precorrin 6Y. Precorrin 6Y + NADP+ <=> Precorrin 6X + NADPH + H+ (R05150, EC 1.3.1.54). Catalysed by precorrin-6A/cobalt-precorrin-6A reductase: D4Z93_11020.
8. Precorrin 6Y => Precorrin 8X. Reaction R05149. No gene is listed for this step.
9. Precorrin 8X <=> Hydrogenobyrinate (R05177, EC 5.4.99.61). Catalysed by precorrin-8X/cobalt-precorrin-8 methylmutase: D4Z93_11065.
10. Hydrogenobyrinate => Hydrogenobyrinate a,c diamide. Hydrogenobyrinate + 2 L-Glutamine + 2 ATP + 2 H2O <=> Hydrogenobyrinate a,c diamide + 2 Orthophosphate + 2 L-Glutamate + 2 ADP (R05224, EC 6.3.5.9). Catalysed by cobyrinic acid a,c-diamide synthase: D4Z93_11075.
11. Hydrogenobyrinate a,c diamide => Cob(II)yrinate a,c diamide. Reaction R05227. No gene is listed for this step.

Siroheme biosynthesis, glutamyl-tRNA => siroheme (module M00846, partly present)
1. L-Glutamyl-tRNA(Glu) => (S)-4-Amino-5-oxopentanoate. Reaction R04109. No gene is listed for this step.
2. (S)-4-Amino-5-oxopentanoate => 5-Aminolevulinate. Reaction R02272. No gene is listed for this step.
3. 5-Aminolevulinate => Porphobilinogen. 2 5-Aminolevulinate <=> Porphobilinogen + 2 H2O (R00036, EC 4.2.1.24). Catalysed by porphobilinogen synthase: D4Z93_11080.
4. Porphobilinogen => Hydroxymethylbilane. 4 Porphobilinogen + H2O <=> Hydroxymethylbilane + 4 Ammonia (R00084, EC 2.5.1.61). Catalysed by hydroxymethylbilane synthase: D4Z93_11090.
5. Hydroxymethylbilane => Uroporphyrinogen III. Hydroxymethylbilane <=> Uroporphyrinogen III + H2O (R03165, EC 4.2.1.75). Catalysed by uroporphyrinogen III methyltransferase / synthase: cobA.
6. Uroporphyrinogen III => Precorrin 2. Reaction R03194 (cobA), as in step 1 of module M00924.
7. Precorrin 2 => Sirohydrochlorin. Reaction R03947 (D4Z93_11095), as in step 2 of module M00924.
8. Sirohydrochlorin => Siroheme. Reaction R02864. No gene is listed for this step.

Further reactions
L-Glutamate => L-Glutamyl-tRNA(Glu). tRNA(Glu) + L-Glutamate + ATP <=> L-Glutamyl-tRNA(Glu) + Diphosphate + AMP (R05578, EC 6.1.1.17). Catalysed by glutamyl-tRNA synthetase: D4Z93_07465.
Cob(I)yrinate a,c diamide => Adenosyl cobyrinate a,c diamide. Cob(I)yrinate a,c diamide + ATP <=> Adenosyl cobyrinate a,c diamide + Triphosphate (R05220, EC 2.5.1.17). Catalysed by cob(I)alamin adenosyltransferase: cobO.
Cob(I)alamin => Cobamide coenzyme. ATP + Cob(I)alamin <=> Triphosphate + Cobamide coenzyme (R01492, EC 2.5.1.17). Catalysed by cob(I)alamin adenosyltransferase: cobO.
L-Threonine => L-Threonine O-3-phosphate. L-Threonine + ATP <=> L-Threonine O-3-phosphate + ADP (R06531, EC 2.7.1.177). Catalysed by L-threonine kinase: D4Z93_11015.
L-Threonine O-3-phosphate => D-1-Aminopropan-2-ol O-phosphate. L-Threonine O-3-phosphate <=> D-1-Aminopropan-2-ol O-phosphate + CO2 (R06530, EC 4.1.1.81). Catalysed by threonine-phosphate decarboxylase: D4Z93_11100.
Cobinamide => Adenosyl cobinamide. ATP + Cobinamide <=> Triphosphate + Adenosyl cobinamide (R07268, EC 2.5.1.17). Catalysed by cob(I)alamin adenosyltransferase: cobO.

Modules complete in this genome
Cobalamin biosynthesis, cobyrinate a,c-diamide => cobalamin (M00122)
Cobalamin biosynthesis, anaerobic, uroporphyrinogen III => sirohydrochlorin => cobyrinate a,c-diamide (M00924)
